Organism: Penicillium oxalicum 114-2. Proteins placed by automatic annotation (unreviewed entries).

Sub-pathway: L-histidine from 5-phospho-alpha-D-ribose 1-diphosphate
Step 1 of 9: ATP phosphoribosyltransferase (EC 2.4.2.17). Genes: PDE_00816 (S7Z5V3)
  1-(5-phospho-beta-D-ribosyl)-ATP + diphosphate = 5-phospho-alpha-D-ribose 1-diphosphate + ATP [RHEA:18473]
Step 3 of 9: phosphoribosyl-AMP cyclohydrolase (EC 3.5.4.19); phosphoribosyl-ATP diphosphatase (EC 3.6.1.31); histidinol dehydrogenase (EC 1.1.1.23). Genes: PDE_00332 (S7Z5L6)
  1-(5-phospho-beta-D-ribosyl)-5'-AMP + H2O = 1-(5-phospho-beta-D-ribosyl)-5-[(5-phospho-beta-D-ribosylamino)methylideneamino]imidazole-4-carboxamide [RHEA:20049]
  1-(5-phospho-beta-D-ribosyl)-ATP + H2O = 1-(5-phospho-beta-D-ribosyl)-5'-AMP + diphosphate + H(+) [RHEA:22828]
  L-histidinol + 2 NAD(+) + H2O = L-histidine + 2 NADH + 3 H(+) [RHEA:20641]
Step 4 of 9: 1-(5-phosphoribosyl)-5-[(5-phosphoribosylamino)methylideneamino]imidazole-4-carboxamide isomerase (EC 5.3.1.16). Genes: PDE_09277 (S8B630)
  1-(5-phospho-beta-D-ribosyl)-5-[(5-phospho-beta-D-ribosylamino)methylideneamino]imidazole-4-carboxamide = 5-[(5-phospho-1-deoxy-D-ribulos-1-ylimino)methylamino]-1-(5-phospho-beta-D-ribosyl)imidazole-4-carboxamide [RHEA:15469]
Step 5 of 9: imidazole glycerol-phosphate synthase (EC 4.3.2.10); glutaminase (EC 3.5.1.2). Genes: PDE_06226 (S7ZRI7)
  5-[(5-phospho-1-deoxy-D-ribulos-1-ylimino)methylamino]-1-(5-phospho-beta-D-ribosyl)imidazole-4-carboxamide + L-glutamine = D-erythro-1-(imidazol-4-yl)glycerol 3-phosphate + 5-amino-1-(5-phospho-beta-D-ribosyl)imidazole-4-carboxamide + L-glutamate + H(+) [RHEA:24793]
  L-glutamine + H2O = L-glutamate + NH4(+) [RHEA:15889]
Step 8 of 9: histidinol-phosphatase (EC 3.1.3.15). Genes: PDE_05695 (S8AWR5)
  L-histidinol phosphate + H2O = L-histidinol + phosphate [RHEA:14465]

Pathway: L-histidine biosynthesis (amino-acid biosynthesis) in Penicillium oxalicum 114-2.
